Malonyl-CoA biosynthesis in Filifactor alocis ATCC 35896

Class: Lipid metabolism. Proteins placed by automatic annotation (unreviewed entries).

Sub-pathway: malonyl-CoA from acetyl-CoA
Step 1 of 1: biotin carboxylase (EC 6.3.4.14). Genes: accC (HMPREF0389_00937, D6GQG2)
  N(6)-biotinyl-L-lysyl-[protein] + hydrogencarbonate + ATP = N(6)-carboxybiotinyl-L-lysyl-[protein] + ADP + phosphate + H(+) [RHEA:13501]
Step 1 of 1: acetyl-CoA carboxytransferase (EC 2.1.3.15). Genes: accA (HMPREF0389_00935, D6GQG0), accD (HMPREF0389_00936, D6GQG1)
  N(6)-carboxybiotinyl-L-lysyl-[protein] + acetyl-CoA = N(6)-biotinyl-L-lysyl-[protein] + malonyl-CoA [RHEA:54728]
